MapMan bin: Protein homeostasis > ubiquitin-proteasome system > ubiquitin-fold protein conjugation > ubiquitin conjugation (ubiquitylation) > ubiquitin-ligase E3 activities > U-Box E3 ligase activities > bifunctional co-chaperone and E3 ubiquitin ligase (CHIP)
Species: Triticum turgidum
Database: MapMan bin assignment (PLAZA 5.0)
Identifier: 19.2.2.1.4.2.3
Parent bin: Protein homeostasis > ubiquitin-proteasome system > ubiquitin-fold protein conjugation > ubiquitin conjugation (ubiquitylation) > ubiquitin-ligase E3 activities > U-Box E3 ligase activities

Genes assigned to this bin (4):
TRITD1Av1G003470, TRITD1Bv1G003170, TRITD7Av1G167830, TRITD7Bv1G125280
